Nucleotide metabolism > pyrimidines > catabolism
Calamus simplicifolius, MapMan bin assignment (PLAZA 5.0)

Identifier: 6.2.4
Parent bin: Nucleotide metabolism > pyrimidines
Child terms with annotated genes: Nucleotide metabolism > pyrimidines > catabolism > 5'-nucleotidase (1); Nucleotide metabolism > pyrimidines > catabolism > cytidine deaminase (3); Nucleotide metabolism > pyrimidines > catabolism > dihydropyrimidine dehydrogenase (PYD1) (2); Nucleotide metabolism > pyrimidines > catabolism > dihydopyrimidine aminohydrolase (PYD2) (3); Nucleotide metabolism > pyrimidines > catabolism > beta-ureidopropionase (PYD3) (2); Nucleotide metabolism > pyrimidines > catabolism > alanine aminotransferase (PYD4) (7); Nucleotide metabolism > pyrimidines > catabolism > pseudouridine catabolic pathway (2)

Nucleotide metabolism > pyrimidines > catabolism > 5'-nucleotidase (1):
CALSI_Maker00032794

Nucleotide metabolism > pyrimidines > catabolism > cytidine deaminase (3):
CALSI_Maker00037403, CALSI_Maker00042967, CALSI_Maker00047029

Nucleotide metabolism > pyrimidines > catabolism > dihydropyrimidine dehydrogenase (PYD1) (2):
CALSI_Maker00009799, CALSI_Maker00022778

Nucleotide metabolism > pyrimidines > catabolism > dihydopyrimidine aminohydrolase (PYD2) (3):
CALSI_Maker00005271, CALSI_Maker00013139, CALSI_Maker00029128

Nucleotide metabolism > pyrimidines > catabolism > beta-ureidopropionase (PYD3) (2):
CALSI_Maker00009044, CALSI_Maker00004597

Nucleotide metabolism > pyrimidines > catabolism > alanine aminotransferase (PYD4) (7):
CALSI_Maker00000551, CALSI_Maker00004134, CALSI_Maker00017896, CALSI_Maker00022659, CALSI_Maker00027625, CALSI_Maker00034382, CALSI_Maker00035464

Nucleotide metabolism > pyrimidines > catabolism > pseudouridine catabolic pathway (2):
CALSI_Maker00027332, CALSI_Maker00043897
